Organism: Thermodesulfobium narugense DSM 14796. Proteins placed by automatic annotation (unreviewed entries).

Sub-pathway: N(2)-acetyl-L-ornithine from L-glutamate
Step 1 of 4: amino-acid N-acetyltransferase (EC 2.3.1.1); glutamate N-acetyltransferase (EC 2.3.1.35). Genes: argJ (Thena_1196, M1E896)
  L-glutamate + acetyl-CoA = N-acetyl-L-glutamate + CoA + H(+) [RHEA:24292]
  N(2)-acetyl-L-ornithine + L-glutamate = N-acetyl-L-glutamate + L-ornithine [RHEA:15349]
Step 2 of 4: acetylglutamate kinase (EC 2.7.2.8). Genes: argB (Thena_1197, M1E6J0)
  N-acetyl-L-glutamate + ATP = N-acetyl-L-glutamyl 5-phosphate + ADP [RHEA:14629]
Step 3 of 4: N-acetyl-gamma-glutamyl-phosphate reductase (EC 1.2.1.38). Genes: argC (Thena_1195, M1E929)
  N-acetyl-L-glutamate 5-semialdehyde + phosphate + NADP(+) = N-acetyl-L-glutamyl 5-phosphate + NADPH + H(+) [RHEA:21588]

Sub-pathway: carbamoyl phosphate from bicarbonate
Step 1 of 1: carbamoyl-phosphate synthase (glutamine-hydrolyzing) (EC 6.3.5.5). Genes: carA (Thena_0728, M1E4P3)
  hydrogencarbonate + L-glutamine + 2 ATP + H2O = carbamoyl phosphate + L-glutamate + 2 ADP + phosphate + 2 H(+) [RHEA:18633]
  L-glutamine + H2O = L-glutamate + NH4(+) [RHEA:15889]
Step 1 of 1: carbamoyl-phosphate synthase (glutamine-hydrolyzing) (EC 6.3.5.5); carbamoyl-phosphate synthase (ammonia) (EC 6.3.4.16). Genes: carB (Thena_0729, M1E6X6)
  hydrogencarbonate + L-glutamine + 2 ATP + H2O = carbamoyl phosphate + L-glutamate + 2 ADP + phosphate + 2 H(+) [RHEA:18633]
  hydrogencarbonate + NH4(+) + 2 ATP = carbamoyl phosphate + 2 ADP + phosphate + 2 H(+) [RHEA:18029]

Sub-pathway: L-arginine from L-ornithine and carbamoyl phosphate
Step 2 of 3: argininosuccinate synthase (EC 6.3.4.5). Genes: argG (Thena_0485, M1E6P5)
  L-citrulline + L-aspartate + ATP = 2-(N(omega)-L-arginino)succinate + AMP + diphosphate + H(+) [RHEA:10932]
Step 3 of 3: argininosuccinate lyase (EC 4.3.2.1). Genes: argH (Thena_0486, M1E595)
  2-(N(omega)-L-arginino)succinate = fumarate + L-arginine [RHEA:24020]

Pathway: L-arginine biosynthesis (amino-acid biosynthesis) in Thermodesulfobium narugense DSM 14796.
